Organism: Alkalisalibacterium limincola. Proteins placed by automatic annotation (unreviewed entries).

Sub-pathway: L-glutamate 5-semialdehyde from L-glutamate
Step 1 of 2: glutamate 5-kinase (EC 2.7.2.11). Genes: proB (FU658_05440, A0A5C8KYJ4)
  L-glutamate + ATP = L-glutamyl 5-phosphate + ADP [RHEA:14877]
Step 2 of 2: glutamate-5-semialdehyde dehydrogenase (EC 1.2.1.41). Genes: proA (FU658_05445, A0A5C8KTI7)
  L-glutamate 5-semialdehyde + phosphate + NADP(+) = L-glutamyl 5-phosphate + NADPH + H(+) [RHEA:19541]

Sub-pathway: L-proline from L-glutamate 5-semialdehyde
Step 1 of 1: pyrroline-5-carboxylate reductase (EC 1.5.1.2). Genes: proC (FU658_07990, A0A5C8KR56)
  L-proline + NADP(+) = (S)-1-pyrroline-5-carboxylate + NADPH + 2 H(+) [RHEA:14109]
  L-proline + NAD(+) = (S)-1-pyrroline-5-carboxylate + NADH + 2 H(+) [RHEA:14105]

Pathway: L-proline biosynthesis (amino-acid biosynthesis) in Alkalisalibacterium limincola.
